Organism: Zoysia japonica ssp. nagirizaki
Source: MapMan bin assignment (PLAZA 5.0)

Subgroup 1 (3):
Zjn_sc00025.1.g01280.1.sm.mkhc, Zjn_sc00025.1.g01270.1.sm.mkhc, Zjn_sc00012.1.g09470.1.sm.mkhc

Regulatory kinase (4):
Zjn_sc00001.1.g08060.1.sm.mkhc, Zjn_sc00001.1.g08070.1.sm.mkhc, Zjn_sc00181.1.g00220.1.am.mk, Zjn_sc01841.1.g00010.1.am.mkhc

MapMan bin: Carbohydrate metabolism > gluconeogenesis > pyruvate orthophosphate dikinase activity
Identifier: 3.10.2
Parent bin: Carbohydrate metabolism > gluconeogenesis
Child terms with annotated genes: Carbohydrate metabolism > gluconeogenesis > pyruvate orthophosphate dikinase activity > pyruvate orthophosphate dikinase (3); Carbohydrate metabolism > gluconeogenesis > pyruvate orthophosphate dikinase activity > regulatory pyruvate orthophosphate dikinase kinase (4)
